PURA
Organism: Homo sapiens
Evidence: text mining, prediction, high-throughput screens or automatic expansion of pathway diagrams; not curated as such by hand
Identifier: Q00577
Protein name: Transcriptional activator protein Pur-alpha

Text-mined or predicted regulation:
AR (Androgen receptor) induces transcription of PURA [ExTRI; PMID 18413735]
NFYA (Nuclear transcription factor Y subunit alpha) induces transcription of PURA [TFactS, DoRothEA confidence D; PMID 21062477]
Transcription factors without a cited paper, each regulates transcription of PURA: ARID2, CXXC4, HBP1, SOX9, ZNF639 [ReMap, DoRothEA confidence D]; BRCA1 [ENCODE-proximal]; CEBPA, E2F4, EGR1, ETS1, FOXA1, PRDM14, TFAP2C, ZNF263 [PAZAR, DoRothEA confidence D]; CTCF [ARACNe-GTEx, PAZAR, DoRothEA confidence D]; CTCFL [HOCOMOCO, ReMap, DoRothEA confidence C]; ZBTB33 [ARACNe-GTEx, HOCOMOCO, JASPAR, ReMap, DoRothEA confidence B]